RNA processing > RNA surveillance > mRNA deadenylation-dependent decay > XRN4-exoribonuclease cofactor (LARP1)
Medicago truncatula, MapMan bin assignment (PLAZA 5.0)

Identifier: 16.4.2.4
Parent bin: RNA processing > RNA surveillance > mRNA deadenylation-dependent decay

Genes assigned to this bin (1):
- Medtr5g088200
